L-serine biosynthesis in Kribbella rubisoli

Class: Amino-acid biosynthesis. Proteins placed by automatic annotation (unreviewed entries).

Sub-pathway: L-serine from 3-phospho-D-glycerate
Step 1 of 3: phosphoglycerate dehydrogenase (EC 1.1.1.95); 2-oxoglutarate reductase (EC 1.1.1.399). Genes: EV645_7454 (A0A4Q7W358)
  (2R)-3-phosphoglycerate + NAD(+) = 3-phosphooxypyruvate + NADH + H(+) [RHEA:12641]
  (R)-2-hydroxyglutarate + NAD(+) = 2-oxoglutarate + NADH + H(+) [RHEA:49612]
Step 2 of 3: phosphoserine transaminase (EC 2.6.1.52). Genes: serC (EV645_1477, A0A4V2FYX2)
  O-phospho-L-serine + 2-oxoglutarate = 3-phosphooxypyruvate + L-glutamate [RHEA:14329]
  4-(phosphooxy)-L-threonine + 2-oxoglutarate = (R)-3-hydroxy-2-oxo-4-phosphooxybutanoate + L-glutamate [RHEA:16573]
Step 3 of 3: phosphoserine phosphatase (EC 3.1.3.3). Genes: EV645_8145 (A0A4Q7VXM4)
  O-phospho-D-serine + H2O = D-serine + phosphate [RHEA:24873]
  O-phospho-L-serine + H2O = L-serine + phosphate [RHEA:21208]
